A KEGG organism pathway
Organism: Limnobaculum parvum (Prokaryotes > Bacteria > Enterobacteria > Limnobaculum)
Projected from a reference pathway through KEGG orthologs, so not all of it need apply to this organism.

[Genes]
* HYN51_00510: DNA polymerase III subunit theta [K02345; EC 2.7.7.7]
* HYN51_14865: DNA polymerase III subunit epsilon [K02342; EC 2.7.7.7]
* HYN51_13660: DNA polymerase III subunit alpha [K02337; EC 2.7.7.7]
* HYN51_04135: DNA polymerase III subunit gamma/tau [K02343; EC 2.7.7.7]
* HYN51_03505: DNA polymerase III subunit delta [K02340; EC 2.7.7.7]
* HYN51_06130: DNA polymerase III subunit psi [K02344; EC 2.7.7.7]
* HYN51_06290: DNA polymerase III subunit chi [K02339; EC 2.7.7.7]
* HYN51_10310: DNA polymerase III subunit beta [K02338; EC 2.7.7.7]
* HYN51_07795: replicative DNA helicase DnaB [K02314; EC 5.6.2.3]
* HYN51_06930: DNA primase [K02316; EC 2.7.7.101]
* HYN51_07750: single-stranded DNA-binding protein [K03111]
* HYN51_14860: ribonuclease HI [K03469; EC 3.1.26.4]
* HYN51_13655: ribonuclease HII [K03470; EC 3.1.26.4]
* HYN51_10610: DNA polymerase I [K02335; EC 2.7.7.7]
* HYN51_10725: NAD-dependent DNA ligase LigB [K01972; EC 6.5.1.2]
* ligA (HYN51_14615): NAD-dependent DNA ligase LigA [K01972; EC 6.5.1.2]

Name of this pathway: DNA replication - Limnobaculum parvum
KEGG pathway lpv03030
Class: Genetic Information Processing > Replication and repair
